CRISPR-Cas system in Pannonibacter phragmitetus 31801

Genome GCF_001484065.1 (Alphaproteobacteria); 8 of 46 orthologous groups present.

- Cas3, CRISPR-Cas type I system-associated endonuclease/helicase Cas3 (COG1203): APZ00_RS15335 (WP_058899462.1, 772 aa), APZ00_RS20175 (WP_058899996.1, 771 aa)
- Cas2, CRISPR/Cas system-associated endoribonuclease Cas2 (COG1343): APZ00_RS15365 (WP_050472652.1, 96 aa), APZ00_RS20145 (WP_058899992.1, 96 aa)
- Cas4, CRISPR/Cas system-associated exonuclease Cas4, RecB family (COG1468): APZ00_RS15355 (WP_058899466.1, 233 aa), APZ00_RS20155 (WP_247647908.1, 215 aa)
- Cas1, CRISPR-Cas system-associated integrase Cas1 (COG1518): APZ00_RS03775 (WP_058898101.1, 319 aa), APZ00_RS15360 (WP_058899467.1, 343 aa), APZ00_RS20150 (WP_058899993.1, 343 aa)
- Cas5, CRISPR/Cas system-associated protein Cas5, RAMP superfamily (COG1688): APZ00_RS15340 (WP_058899463.1, 222 aa)
- Cas9, CRISPR-Cas system type-II protein Cas9 (COG3513): APZ00_RS03770 (WP_058898100.1, 1096 aa)
- Cas7, CRISPR-Cas system type I effector complex subunit Cas7,  RAMP superfamily (COG3649): APZ00_RS15350 (WP_058899465.1, 317 aa), APZ00_RS20160 (WP_058899995.1, 291 aa)
- Cas8c, CRISPR-Cas system type I-C effector complex large subunit Cas8c (COG5941): APZ00_RS15345 (WP_058899464.1, 593 aa), APZ00_RS20165 (WP_082676055.1, 633 aa)
Not found in this genome: Csm5 (COG1332), Cmr4 (COG1336), Csm3 (COG1337), Cas10 (COG1353), Cmr1 (COG1367), Csm2 (COG1421), Csx1 (COG1517), Csm4 (COG1567), Cas6 (COG1583), Cmr6 (COG1604), Cmr3 (COG1769), Cas7 (COG1857), Cas3 (COG2254), Cmr5 (COG3337), Csa3 (COG3415), Csm6 (COG4006), Cas4 (COG4343), Cas6a (COG5551), Cas10d (COG5930), Cas12a (COG5931), Cas3f (COG5932), Cas5f (COG5933), Cas6e (COG5934), Cas6f (COG5935), Cas7f (COG5936), Cas8a4 (COG5937), Cas8b1 (COG5938), Cas8b2 (COG5939), Cas8b3 (COG5940), Cas8e (COG5942), Cas8f (COG5943), Cas8g1 (COG5944), Csb1gr7 (COG5945), Csb5gr5 (COG5946), Csc1gr5 (COG5947), Csc2gr7 (COG5948), Cse2gr11 (COG5949), Csx10gr5 (COG5950)
